# Alanine, aspartate and glutamate metabolism - Leptogranulimonas caecicola
KEGG pathway lcal00250
Organism: Leptogranulimonas caecicola (Prokaryotes > Bacteria > Actinomycetota > Leptogranulimonas)
Genes are placed on KEGG's reference pathway by orthology. The organism may not use every step.
Class: Metabolism > Amino acid metabolism

[Reactions]
L-Glutamate <=> Ammonia + 2-Oxoglutarate. L-Glutamate + NADP+ + H2O <=> 2-Oxoglutarate + Ammonia + NADPH + H+ (R00248, EC 1.4.1.13, 1.4.1.4). Catalysed by glutamate dehydrogenase (NADP+): gdhA (ATTO_09040); glutamate synthase (NADPH) large chain: ATTO_13680; glutamate synthase (NADPH) small chain: aspB_1 (ATTO_05210), gltD (ATTO_13670).
L-Glutamine + 2-Oxoglutarate => L-Glutamate. 2 L-Glutamate + NADP+ <=> L-Glutamine + 2-Oxoglutarate + NADPH + H+ (R00114, EC 1.4.1.13). Catalysed by glutamate synthase (NADPH) large chain: ATTO_13680; glutamate synthase (NADPH) small chain: aspB_1, gltD.
L-Glutamate => L-Glutamine. ATP + L-Glutamate + Ammonia <=> ADP + Orthophosphate + L-Glutamine (R00253, EC 6.3.1.2). Catalysed by glutamine synthetase: ATTO_09120, glnA (ATTO_13780).
L-Glutamine => Ammonia + L-Glutamate. L-Glutamine + H2O <=> L-Glutamate + Ammonia (R00256, EC 6.3.5.5). Catalysed by carbamoyl-phosphate synthase large subunit: ATTO_05770; carbamoyl-phosphate synthase small subunit: carA (ATTO_05780).
L-Glutamine => Carbamoyl phosphate. 2 ATP + L-Glutamine + HCO3- + H2O <=> 2 ADP + Orthophosphate + L-Glutamate + Carbamoyl phosphate (R00575, EC 6.3.5.5). Catalysed by carbamoyl-phosphate synthase large subunit: ATTO_05770; carbamoyl-phosphate synthase small subunit: carA.
L-Glutamine => D-Glucosamine 6-phosphate. L-Glutamine + D-Fructose 6-phosphate <=> L-Glutamate + D-Glucosamine 6-phosphate (R00768, EC 2.6.1.16). Catalysed by glutamine---fructose-6-phosphate transaminase (isomerizing): glmS (ATTO_02350).
L-Glutamine => 5-Phosphoribosylamine. 5-Phosphoribosylamine + Diphosphate + L-Glutamate <=> L-Glutamine + 5-Phospho-alpha-D-ribose 1-diphosphate + H2O (R01072, EC 2.4.2.14). Catalysed by amidophosphoribosyltransferase: purF (ATTO_00380).
L-Aspartate <=> Oxaloacetate. L-Aspartate + 2-Oxoglutarate <=> Oxaloacetate + L-Glutamate (R00355, EC 2.6.1.1). Catalysed by aspartate aminotransferase: ATTO_01770.
L-Asparagine => L-Aspartate. L-Asparagine + H2O <=> L-Aspartate + Ammonia (R00485, EC 3.5.1.1). Catalysed by L-asparaginase: ATTO_08130.
L-Aspartate => N6-(1,2-Dicarboxyethyl)-AMP. GTP + IMP + L-Aspartate <=> GDP + Orthophosphate + N6-(1,2-Dicarboxyethyl)-AMP (R01135, EC 6.3.4.4). Catalysed by adenylosuccinate synthase: purA (ATTO_00230).
N6-(1,2-Dicarboxyethyl)-AMP => Fumarate. N6-(1,2-Dicarboxyethyl)-AMP <=> Fumarate + AMP (R01083, EC 4.3.2.2). Catalysed by adenylosuccinate lyase: ATTO_16960.
L-Aspartate => N-Carbamoyl-L-aspartate. Carbamoyl phosphate + L-Aspartate <=> Orthophosphate + N-Carbamoyl-L-aspartate (R01397, EC 2.1.3.2). Catalysed by aspartate carbamoyltransferase catalytic subunit: pyrB (ATTO_07800).
L-Aspartate => N-(L-Arginino)succinate. ATP + L-Citrulline + L-Aspartate <=> AMP + Diphosphate + N-(L-Arginino)succinate (R01954, EC 6.3.4.5). Catalysed by argininosuccinate synthase: argG (ATTO_06380).
N-(L-Arginino)succinate => Fumarate. N-(L-Arginino)succinate <=> Fumarate + L-Arginine (R01086, EC 4.3.2.1). Catalysed by argininosuccinate lyase: argH (ATTO_06390).
